D-Amino acid metabolism - Deinococcus radiopugnans
KEGG pathway dsw00470
Organism: Deinococcus radiopugnans (Prokaryotes > Bacteria > Deinococcota > Deinococcus)
The steps and any description are KEGG's general ones. This genome's genes are matched to them by orthology.
Class: Metabolism > Metabolism of other amino acids

[Hydroxyproline degradation, trans-4-hydroxy-L-proline => 2-oxoglutarate (module M00948, partly present)]
1) Hydroxyproline <=> cis-4-Hydroxy-D-proline (R03296, EC 5.1.1.8). Catalysed by 4-hydroxyproline epimerase: QR90_12520.
2) cis-4-Hydroxy-D-proline => 1-Pyrroline-4-hydroxy-2-carboxylate. cis-4-Hydroxy-D-proline + Acceptor <=> 1-Pyrroline-4-hydroxy-2-carboxylate + Reduced acceptor (R11428, EC 1.5.99.-). Catalysed by D-hydroxyproline dehydrogenase subunit beta: QR90_12515; D-hydroxyproline dehydrogenase subunit alpha: QR90_12505; D-hydroxyproline dehydrogenase subunit gamma: QR90_12510.
3) 1-Pyrroline-4-hydroxy-2-carboxylate => 2,5-Dioxopentanoate. 1-Pyrroline-4-hydroxy-2-carboxylate + H2O <=> 2,5-Dioxopentanoate + Ammonia (R02280, EC 3.5.4.22). Catalysed by 1-pyrroline-4-hydroxy-2-carboxylate deaminase: QR90_12500.
4) 2,5-Dioxopentanoate => 2-Oxoglutarate. Reaction R00264. No gene is listed for this step.

[Further reactions]
* L-Alanine <=> D-Alanine (R00401, EC 5.1.1.1). Catalysed by alanine racemase: alr (QR90_15805).
* D-Alanine => D-Alanyl-D-alanine. ATP + 2 D-Alanine <=> ADP + Orthophosphate + D-Alanyl-D-alanine (R01150, EC 6.3.2.4). Catalysed by D-alanine-D-alanine ligase: QR90_04010.
* D-Glutamine => D-Glutamate. D-Glutamine + H2O <=> D-Glutamate + Ammonia (R01579, EC 3.5.1.2). Catalysed by phosphoribosylformylglycinamidine synthase subunit PurQ / glutaminase: QR90_14620.
* D-Glutamate => UDP-N-acetylmuramoyl-L-alanyl-D-glutamate. ATP + UDP-N-acetylmuramoyl-L-alanine + D-Glutamate <=> ADP + Orthophosphate + UDP-N-acetylmuramoyl-L-alanyl-D-glutamate (R02783, EC 6.3.2.9). Catalysed by UDP-N-acetylmuramoylalanine--D-glutamate ligase: QR90_13585.
* N-Acetyl-D-glutamate <=> N-Acetyl-L-glutamate (R13097, EC 5.1.1.25). Catalysed by L-Ala-D/L-Glu epimerase / N-acetyl-D-glutamate racemase: QR90_07975, QR90_15605.
* L-Glutamate <=> D-Glutamate (R00260, EC 5.1.1.3). Catalysed by glutamate racemase: QR90_11800.
* L-Ornithine <=> D-Ornithine (R00672, EC 5.1.1.12). Catalysed by ornithine racemase: QR90_07190.
* meso-2,6-Diaminoheptanedioate => L-Lysine. meso-2,6-Diaminoheptanedioate <=> L-Lysine + CO2 (R00451, EC 4.1.1.20). Catalysed by diaminopimelate decarboxylase: QR90_09325.
